Organism: Atlantisia rogersi. Proteins placed by automatic annotation (unreviewed entries).

Sub-pathway: AMP from adenosine
Step 1 of 1: adenosine kinase (EC 2.7.1.20). Genes: Adk (ATLROG_R08105, A0A7L3WS17)
  adenosine + ATP = AMP + ADP + H(+) [RHEA:20824]

Pathway: AMP biosynthesis via salvage pathway (purine metabolism) in Atlantisia rogersi.
